Pathway: Caprolactam degradation - Mycolicibacterium vaccae
KEGG pathway mvq00930
Organism: Mycolicibacterium vaccae (Prokaryotes > Bacteria > Actinomycetota > Mycolicibacterium)
Genes are placed on KEGG's reference pathway by orthology. The organism may not use every step.
Class: Metabolism > Xenobiotics biodegradation and metabolism

Reactions
  Cyclohexanone => epsilon-Caprolactone. Cyclohexanone + Oxygen + NADPH + H+ <=> epsilon-Caprolactone + NADP+ + H2O (R02231, EC 1.14.13.22). Catalysed by cyclohexanone monooxygenase: MYVA_2161, MYVA_4779.
  epsilon-Caprolactone => 6-Hydroxyhexanoic acid. epsilon-Caprolactone + H2O <=> 6-Hydroxyhexanoic acid (R03751, EC 3.1.1.83). Catalysed by epsilon-lactone hydrolase: MYVA_1608, MYVA_4965, MYVA_4988.
  Adipyl-CoA => 5-Carboxy-2-pentenoyl-CoA. Adipyl-CoA + FAD <=> 5-Carboxy-2-pentenoyl-CoA + FADH2 (R06943, EC 1.3.99.-). Catalysed by acyl-CoA dehydrogenase: MYVA_1873.
  5-Carboxy-2-pentenoyl-CoA => (3S)-3-Hydroxyadipyl-CoA. 5-Carboxy-2-pentenoyl-CoA + H2O <=> (3S)-3-Hydroxyadipyl-CoA (R06942, EC 4.2.1.17). Catalysed by enoyl-CoA hydratase: MYVA_4511, MYVA_3881, echA12 (MYVA_2638), echA17 (MYVA_1977); 3-hydroxyacyl-CoA dehydrogenase / enoyl-CoA hydratase / 3-hydroxybutyryl-CoA epimerase: MYVA_4894, MYVA_4984.
  (3S)-3-Hydroxyadipyl-CoA => 3-Oxoadipyl-CoA. (3S)-3-Hydroxyadipyl-CoA + NAD+ <=> 3-Oxoadipyl-CoA + NADH + H+ (R06941, EC 1.1.1.35). Catalysed by 3-hydroxyacyl-CoA dehydrogenase / enoyl-CoA hydratase / 3-hydroxybutyryl-CoA epimerase: MYVA_4894, MYVA_4984.
  Cyclohexane => Cyclohexanol. Cyclohexane + Oxygen + NADH + H+ <=> Cyclohexanol + NAD+ + H2O (R06945, EC 1.14.15.3). Catalysed by alkane 1-monooxygenase: alkB (MYVA_2975), MYVA_1486.
